Coenzyme A biosynthesis in Loigolactobacillus bifermentans DSM 20003

Class: Cofactor biosynthesis. Proteins placed by automatic annotation (unreviewed entries).

Sub-pathway: CoA from (R)-pantothenate
Step 1 of 5: pantothenate kinase (EC 2.7.1.33). Genes: coaA (FC07_GL000910, A0A0R1GNF4)
  (R)-pantothenate + ATP = (R)-4'-phosphopantothenate + ADP + H(+) [RHEA:16373]
Step 3 of 5: phosphopantothenoylcysteine decarboxylase (EC 4.1.1.36); phosphopantothenate--cysteine ligase (CTP) (EC 6.3.2.5). Genes: coaBC (FC07_GL002504, A0A0R1H7Z7)
  N-[(R)-4-phosphopantothenoyl]-L-cysteine + H(+) = (R)-4'-phosphopantetheine + CO2 [RHEA:16793]
  (R)-4'-phosphopantothenate + L-cysteine + CTP = N-[(R)-4-phosphopantothenoyl]-L-cysteine + CMP + diphosphate + H(+) [RHEA:19397]
Step 4 of 5: pantetheine-phosphate adenylyltransferase (EC 2.7.7.3). Genes: coaD (FC07_GL000259, A0A0R1GWU0)
  (R)-4'-phosphopantetheine + ATP + H(+) = 3'-dephospho-CoA + diphosphate [RHEA:19801]
Step 5 of 5: dephospho-CoA kinase (EC 2.7.1.24). Genes: coaE (FC07_GL001812, A0A0R1H046)
  3'-dephospho-CoA + ATP = ADP + CoA + H(+) [RHEA:18245]

Not placed at a step:
Other members. Genes: FC07_GL001553 (A0A0R1H0Z2)
